# Photosynthesis > CAM/C4 photosynthesis

Organism: Malus domestica
Source: MapMan bin assignment (PLAZA 5.0)

Photosynthesis > CAM/C4 photosynthesis > phosphoenolpyruvate (PEP) carboxylase activity (8):
- MD03G1242000
- MD04G1229200
- MD09G1237900
- MD11G1261900
- MD13G1049200
- MD16G1050300
- MD16G1217500
- MD17G1230800

Photosynthesis > CAM/C4 photosynthesis > NAD-dependent malate dehydrogenase (4):
MD05G1238800, MD10G1216900, MD13G1214000, MD16G1219000

Identifier: 1.4
Parent bin: Photosynthesis
Child terms with annotated genes: Photosynthesis > CAM/C4 photosynthesis > phosphoenolpyruvate (PEP) carboxylase activity (8); Photosynthesis > CAM/C4 photosynthesis > NAD-dependent malate dehydrogenase (4)
